Organism: Woronichinia naegeliana WA131, genome GCA_025370055.1 (Cyanobacteriota); 21 of 21 orthologous groups of one pathway present.

- RpsA, Ribosomal protein S1 (COG0539): KA717_07895 (UXE62651.1, 332 aa), KA717_28700 (UXE59694.1, 299 aa)
- RpsB, Ribosomal protein S2 (COG0052): KA717_02120 (UXE64527.1, 267 aa)
- RpsC, Ribosomal protein S3 (COG0092): KA717_29165 (UXE59773.1, 239 aa)
- RpsD, Ribosomal protein S4 or related protein (COG0522): KA717_11135 (UXE63163.1, 202 aa)
- RpsE, Ribosomal protein S5 (COG0098): KA717_29115 (UXE59763.1, 173 aa)
- RpsF, Ribosomal protein S6 (COG0360): KA717_14925 (UXE63751.1, 120 aa)
- RpsG, Ribosomal protein S7 (COG0049): KA717_04860 (UXE62181.1, 156 aa)
- RpsH, Ribosomal protein S8 (COG0096): KA717_29130 (UXE59766.1, 133 aa)
- RpsI, Ribosomal protein S9 (COG0103): KA717_29045 (UXE59751.1, 137 aa)
- RpsJ, Ribosomal protein S10 (COG0051): KA717_04845 (UXE64552.1, 106 aa)
- RpsK, Ribosomal protein S11 (COG0100): KA717_29070 (UXE59755.1, 130 aa)
- RpsL, Ribosomal protein S12 (COG0048): KA717_04865 (UXE62182.1, 125 aa)
- RpsM, Ribosomal protein S13 (COG0099): KA717_29075 (UXE59756.1, 127 aa)
- RpsN, Ribosomal protein S14 (COG0199): KA717_18895 (UXE64359.1, 100 aa)
- RpsO, Ribosomal protein S15P/S13E (COG0184): KA717_24205 (UXE59042.1, 89 aa)
- RpsP, Ribosomal protein S16 (COG0228): KA717_21250 (UXE58574.1, 82 aa)
- RpsQ, Ribosomal protein S17 (COG0186): KA717_29150 (UXE59770.1, 81 aa)
- RpsR, Ribosomal protein S18 (COG0238): KA717_10860 (UXE64623.1, 71 aa)
- RpsS, Ribosomal protein S19 (COG0185): KA717_29175 (UXE59775.1, 93 aa)
- RpsT, Ribosomal protein S20 (COG0268): KA717_21075 (UXE58545.1, 98 aa)
- RpsU, Ribosomal protein S21 (COG0828): KA717_19375 (UXE64440.1, 60 aa)

Pathway or system: Ribosome 30S subunit.
